Pyrimidine metabolism in Thermocrinis minervae DSM 19557
Subsystem of EMBL GEMs Thermocrinis minervae DSM 19557, a genome-scale metabolic model of Thermocrinis minervae DSM 19557. It holds 3 reactions and 2 genes.
The model file names no subsystems; reactions are grouped by the subsystem or pathway that their identifiers have in BiGG, VMH, KEGG or MetaCyc, so a group may be only a fragment of its pathway.

- CTP + H+ + H2O → Ammonium + UTP in the cytosol. DCTP deaminase (EC 3.5.4.13), encoded by WP_079653467.1.
- H+ + IDP + Phosphoenolpyruvate → ITP + Pyruvate in the cytosol. Pyruvate kinase(5) (EC 2.7.1.40), no gene assigned.
- DUMP + H+ + 5,10-Methylenetetrahydrofolate + NADPH → DTMP + NADP+ + 5,6,7,8-Tetrahydrofolate in the cytosol. Thymidylate synthase (FAD dependent) (EC 2.1.1.148), encoded by WP_079653431.1.

Genes: WP_079653467.1, WP_079653431.1